MapMan bin: Multi-process regulation > phosphatidylinositol and inositol phosphate system > biosynthesis > inositol phosphate kinase activities > bifunctional inositol pyrophosphate kinase and phosphatase (VIP)
Species: Oryza brachyantha
Database: MapMan bin assignment (PLAZA 5.0)
Identifier: 27.5.1.5.5
Parent bin: Multi-process regulation > phosphatidylinositol and inositol phosphate system > biosynthesis > inositol phosphate kinase activities

Genes assigned to this bin (2):
- OB01G41830
- OB03G37250
